AGORA2 Proteus vulgaris CICC: Tryptophan metabolism
Organism: Proteus vulgaris CICC
10 reactions and 9 genes.
Reactions are grouped by the subsystem they have in other AGORA2 strains.

reaction | equation | compartment | EC | gene rule | PMID
Acetyl Coenzyme A C-Acetyltransferase | 2 Acetyl-CoA ⇌ Acetoacetyl-CoA + CoA | cytoplasm | 2.3.1.9 | Proteus_vulgaris_CICC__.RAST.CDS.2954 or Proteus_vulgaris_CICC__.RAST.CDS.2074 or Proteus_vulgaris_CICC__.RAST.CDS.2954 or Proteus_vulgaris_CICC__.RAST.CDS.2074 | -
anthranilate synthase | chorismate + L-glutamine → anthranilate + L-glutamate + H+ + Pyruvate | cytoplasm | 4.1.3.27 | Proteus_vulgaris_CICC__.RAST.CDS.3812 and Proteus_vulgaris_CICC__.RAST.CDS.3813 | -
anthranilate phosphoribosyltransferase | anthranilate + 5-Phospho-alpha-D-ribose 1-diphosphate → Diphosphate + N-(5-Phospho-D-ribosyl)anthranilate | cytoplasm | 2.4.2.18 | Proteus_vulgaris_CICC__.RAST.CDS.3811 | -
phosphoribosylanthranilate isomerase | N-(5-Phospho-D-ribosyl)anthranilate ⇌ 1-(2-Carboxyphenylamino)-1-deoxy-D-ribulose 5-phosphate | cytoplasm | 5.3.1.24 | Proteus_vulgaris_CICC__.RAST.CDS.3810 | -
indole-3-glycerol-phosphate synthase | 1-(2-Carboxyphenylamino)-1-deoxy-D-ribulose 5-phosphate + H+ → C-(3-Indolyl)-glycerol 3-phosphate + CO2 + H2O | cytoplasm | 4.1.1.48 | Proteus_vulgaris_CICC__.RAST.CDS.3810 | -
tryptophan synthase (indoleglycerol phosphate) | C-(3-Indolyl)-glycerol 3-phosphate + L-serine → Glyceraldehyde 3-phosphate + H2O + L-tryptophan | cytoplasm | 4.2.1.20 | Proteus_vulgaris_CICC__.RAST.CDS.3809 and Proteus_vulgaris_CICC__.RAST.CDS.3808 | -
(1S,2R)-1-C-(indol-3-yl)glycerol 3-phosphate | C-(3-Indolyl)-glycerol 3-phosphate ⇌ Glyceraldehyde 3-phosphate + Indole | cytoplasm | 4.2.1.20 | Proteus_vulgaris_CICC__.RAST.CDS.3808 and Proteus_vulgaris_CICC__.RAST.CDS.3809 | -
tryptophan synthase (indole) | Indole + L-serine → H2O + L-tryptophan | cytoplasm | 4.2.1.122, 4.2.1.20 | Proteus_vulgaris_CICC__.RAST.CDS.3809 and Proteus_vulgaris_CICC__.RAST.CDS.3808 | -
Tryptophanase (L-tryptophan) irreversible | H2O + L-tryptophan → Indole + Ammonium + Pyruvate | cytoplasm | - | Proteus_vulgaris_CICC__.RAST.CDS.2726 | -
anthranilate synthase 2 | chorismate + Ammonium → anthranilate + H2O + H+ + Pyruvate | cytoplasm | 4.1.3.27 | Proteus_vulgaris_CICC__.RAST.CDS.3813 and Proteus_vulgaris_CICC__.RAST.CDS.3812 | -

Genes: Proteus_vulgaris_CICC__.RAST.CDS.2954, Proteus_vulgaris_CICC__.RAST.CDS.2074, Proteus_vulgaris_CICC__.RAST.CDS.3811, Proteus_vulgaris_CICC__.RAST.CDS.3812, Proteus_vulgaris_CICC__.RAST.CDS.3813, Proteus_vulgaris_CICC__.RAST.CDS.3810, Proteus_vulgaris_CICC__.RAST.CDS.2726, Proteus_vulgaris_CICC__.RAST.CDS.3809, Proteus_vulgaris_CICC__.RAST.CDS.3808